Amino acid metabolism > biosynthesis > aspartate family > aspartate-derived amino acids > homoserine kinase
Fragaria vesca, MapMan bin assignment (PLAZA 5.0)

Identifier: 4.1.2.2.5
Parent bin: Amino acid metabolism > biosynthesis > aspartate family > aspartate-derived amino acids

Genes assigned to this bin (1):
- FvH4_2g16830
